Pathway: Limonene and pinene degradation - Actibacterium sp. EMB200-NS6
KEGG pathway con00903
Organism: Actibacterium sp. EMB200-NS6 (Prokaryotes > Bacteria > Alphaproteobacteria > Actibacterium)
Genes are placed on KEGG's reference pathway by orthology. The organism may not use every step.
Only part of this genome's gene assignments is listed here.
Class: Metabolism > Metabolism of terpenoids and polyketides

Reactions
* (3S,6R)-6-Isopropenyl-3-methyl-2-oxo-oxepanone => (5R)-6-Hydroxy-5-isopropenyl-2-methylhexanoate. (3S,6R)-6-Isopropenyl-3-methyl-2-oxo-oxepanone + H2O <=> (5R)-6-Hydroxy-5-isopropenyl-2-methylhexanoate (R06391, EC 3.1.1.83). Catalysed by epsilon-lactone hydrolase: TQ29_02625, TQ29_18790, TQ29_18930.
* (4R,7R)-4-Isopropenyl-7-methyl-2-oxo-oxepanone => (3R)-6-Hydroxy-3-isopropenyl-heptanoate. (4R,7R)-4-Isopropenyl-7-methyl-2-oxo-oxepanone + H2O <=> (3R)-6-Hydroxy-3-isopropenyl-heptanoate (R06390, EC 3.1.1.83). Catalysed by epsilon-lactone hydrolase: TQ29_02625, TQ29_18790, TQ29_18930.
* Perillyl aldehyde => Perillic acid. Perillyl aldehyde + H2O + NAD+ <=> Perillic acid + NADH + H+ (R06366, EC 1.2.1.3). Catalysed by aldehyde dehydrogenase (NAD+): TQ29_05675, TQ29_11680, TQ29_11935, TQ29_14555, TQ29_16845.
* (3S,6S)-6-Isopropenyl-3-methyl-2-oxo-oxepanone => (5S)-6-Hydroxy-5-isopropenyl-2-methylhexanoate. (3S,6S)-6-Isopropenyl-3-methyl-2-oxo-oxepanone + H2O <=> (5S)-6-Hydroxy-5-isopropenyl-2-methylhexanoate (R06393, EC 3.1.1.83). Catalysed by epsilon-lactone hydrolase: TQ29_02625, TQ29_18790, TQ29_18930.
* (4S,7R)-4-Isopropenyl-7-methyl-2-oxo-oxepanone => (3S)-6-Hydroxy-3-isopropenyl-heptanoate. (4S,7R)-4-Isopropenyl-7-methyl-2-oxo-oxepanone + H2O <=> (3S)-6-Hydroxy-3-isopropenyl-heptanoate (R06392, EC 3.1.1.83). Catalysed by epsilon-lactone hydrolase: TQ29_02625, TQ29_18790, TQ29_18930.
